Amino acid metabolism > biosynthesis > aspartate family > aspartate-derived amino acids > methionine > S-methylmethionine cycle
Carpinus fangiana, MapMan bin assignment (PLAZA 5.0)

Identifier: 4.1.2.2.6.3
Parent bin: Amino acid metabolism > biosynthesis > aspartate family > aspartate-derived amino acids > methionine
Child terms with annotated genes: Amino acid metabolism > biosynthesis > aspartate family > aspartate-derived amino acids > methionine > S-methylmethionine cycle > homocysteine S-methyltransferase (4); Amino acid metabolism > biosynthesis > aspartate family > aspartate-derived amino acids > methionine > S-methylmethionine cycle > methionine S-methyltransferase (1)

Amino acid metabolism > biosynthesis > aspartate family > aspartate-derived amino acids > methionine > S-methylmethionine cycle > homocysteine S-methyltransferase (4):
Cfa006178 Cfa008461 Cfa018598 Cfa024620

Amino acid metabolism > biosynthesis > aspartate family > aspartate-derived amino acids > methionine > S-methylmethionine cycle > methionine S-methyltransferase (1):
Cfa004427
